cytokinins 9-N-glucoside biosynthesis

Organism: Prunus avium
Source: SweetcherryCyc enzyme list, placed on PMN pathways by enzyme name (computationally predicted pathway/genome database)

Reactions in order:
1. UDP-α-D-glucose + cis-zeatin => H+ + cis-zeatin-9-N-glucoside + UDP (EC 2.4.1; RXN-4734)
   enzyme: cis-zeatin UDP glycosyltransferase, encoded by PAV_SC0000554.1_G020.1.BR, PAV_SC0000554.1_G030.1.BR, PAV_SC0000584.1_G500.1.MK
2. UDP-α-D-glucose + kinetin => H+ + kinetin-9-N-glucoside + UDP (EC 2.4.1; RXN-4732)
   enzyme: kinetin UDP glycosyltransferase, encoded by PAV_SC0000554.1_G020.1.BR, PAV_SC0000554.1_G030.1.BR, PAV_SC0000584.1_G500.1.MK
3. UDP-α-D-glucose + benzyladenine => H+ + benzyladenine-9-N-glucoside + UDP (EC 2.4.1; RXN-4730)
   enzyme: benzyladenine UDP glycosyltransferase, encoded by PAV_SC0000554.1_G020.1.BR, PAV_SC0000554.1_G030.1.BR, PAV_SC0000584.1_G500.1.MK
4. UDP-α-D-glucose + N6-dimethylallyladenine => H+ + isopentenyladenine-9-N-glucoside + UDP (EC 2.4.1; RXN-4728)
   enzyme: isopentenyladenine UDP glycosyltransferase, encoded by PAV_SC0000554.1_G020.1.BR, PAV_SC0000554.1_G030.1.BR, PAV_SC0000584.1_G500.1.MK
5. UDP-α-D-glucose + dihydrozeatin => H+ + dihydrozeatin-9-N-glucoside + UDP (EC 2.4.1; RXN-4725)
   enzyme: dihydrozeatin UDP glycosyltransferase, encoded by PAV_SC0000554.1_G020.1.BR, PAV_SC0000554.1_G030.1.BR, PAV_SC0000584.1_G500.1.MK
6. UDP-α-D-glucose + trans-zeatin => H+ + trans-zeatin-9-N-glucoside + UDP (EC 2.4.1; RXN-4722)
   enzyme: trans-zeatin UDP glycosyltransferase, encoded by PAV_SC0000554.1_G020.1.BR, PAV_SC0000554.1_G030.1.BR, PAV_SC0000584.1_G500.1.MK

Genes (3): PAV_SC0000554.1_G020.1.BR, PAV_SC0000554.1_G030.1.BR, PAV_SC0000584.1_G500.1.MK

Identifier: PWY-2901
Pathway class: Cytokinin Biosynthesis; Metabolic Clusters
Evidence in the reference record: experimental
References: PMID 15342621

Summary (from the reference record of this pathway):
Several types of cytokinins conjugation exist which render cytokinins inactive. When plants are subjected to high levels of cytokinin application, high levels of N-glucosides are detected. In contrast to the O-glucosides, the 7-N- and 9-N-glucosides are resistant to glucosidases, and this feature, together with their accimilation in the plant, has led to the suggestion that N-glucosylation is involved in detoxification [PMID 15342621].
